Path2Models BMID000000140887: Steroid hormone biosynthesis
Organism: Monosiga brevicollis MX1
4 reactions and 1 gene.
The model assigns no subsystems; reactions are grouped by the KEGG pathway of their KEGG reaction, so a group may be only a fragment of its pathway. Arrows are two-way because the pipeline did not curate directions.

- H(+) + NADH(2-) + estrone <=> 17beta-estradiol + NAD(+) in the intracellular. Estradiol-17beta:NAD+ 17-oxidoreductase (EC 1.1.1.51, 1.1.1.62), encoded by MONBRDRAFT_38222.
- H(+) + estrone + NADPH <=> 17beta-estradiol + NADP(+) in the intracellular. Estradiol-17beta:NADP+ 17-oxidoreductase (EC 1.1.1.51, 1.1.1.62), encoded by MONBRDRAFT_38222.
- H(+) + 16alpha-hydroxyestrone + NADPH <=> estriol + NADP(+) in the intracellular. Estriol:NADP+ 17-oxidoreductase (EC 1.1.1.62), encoded by MONBRDRAFT_38222.
- H(+) + NADH(2-) + 16alpha-hydroxyestrone <=> estriol + NAD(+) in the intracellular. Estriol:NAD+ 17-oxidoreductase (EC 1.1.1.62), encoded by MONBRDRAFT_38222.